Organism: Metamycoplasma phocicerebrale. Proteins placed by automatic annotation (unreviewed entries).

Sub-pathway: UDP from UMP (UMPK route)
Step 1 of 1: UMP kinase (EC 2.7.4.22). Genes: pyrH (DMC14_002265, A0A3Q9V9C8)
  UMP + ATP = UDP + ADP [RHEA:24400]

Pathway: CTP biosynthesis via de novo pathway (pyrimidine metabolism) in Metamycoplasma phocicerebrale.
